Pathway: Riboflavin metabolism - Thermomonas aquatica
KEGG pathway thes00740
Organism: Thermomonas aquatica (Prokaryotes > Bacteria > other Gammaproteobacteria > Thermomonas)
Genes are placed on KEGG's reference pathway by orthology. The organism may not use every step.
Class: Metabolism > Metabolism of cofactors and vitamins

Riboflavin biosynthesis, plants and bacteria, GTP => riboflavin/FMN/FAD (module M00125, complete in this genome):
1. GTP => 2,5-Diamino-6-(5-phospho-D-ribosylamino)pyrimidin-4(3H)-one. GTP + 4 H2O <=> Formate + 2,5-Diamino-6-(5-phospho-D-ribosylamino)pyrimidin-4(3H)-one + 2 Orthophosphate (R00425, EC 3.5.4.25). Catalysed by 3,4-dihydroxy 2-butanone 4-phosphate synthase / GTP cyclohydrolase II: ribB (FHQ07_05910).
2. 2,5-Diamino-6-(5-phospho-D-ribosylamino)pyrimidin-4(3H)-one => 5-Amino-6-(5'-phosphoribosylamino)uracil. 2,5-Diamino-6-(5-phospho-D-ribosylamino)pyrimidin-4(3H)-one + H2O <=> 5-Amino-6-(5'-phosphoribosylamino)uracil + Ammonia (R03459, EC 3.5.4.26). Catalysed by diaminohydroxyphosphoribosylaminopyrimidine deaminase / 5-amino-6-(5-phosphoribosylamino)uracil reductase: ribD (FHQ07_05925).
3. 5-Amino-6-(5'-phosphoribosylamino)uracil => 5-Amino-6-(5'-phospho-D-ribitylamino)uracil. 5-Amino-6-(5'-phospho-D-ribitylamino)uracil + NADP+ <=> 5-Amino-6-(5'-phosphoribosylamino)uracil + NADPH + H+ (R03458, EC 1.1.1.193). Catalysed by diaminohydroxyphosphoribosylaminopyrimidine deaminase / 5-amino-6-(5-phosphoribosylamino)uracil reductase: ribD.
4. 5-Amino-6-(5'-phospho-D-ribitylamino)uracil => 5-Amino-6-(1-D-ribitylamino)uracil. 5-Amino-6-(5'-phospho-D-ribitylamino)uracil + H2O <=> 5-Amino-6-(1-D-ribitylamino)uracil + Orthophosphate (R07280, EC 3.1.3.104). Catalysed by FMN hydrolase / 5-amino-6-(5-phospho-D-ribitylamino)uracil phosphatase: FHQ07_07320.
5. New starting compound: D-Ribulose 5-phosphate => L-3,4-Dihydroxybutan-2-one 4-phosphate. D-Ribulose 5-phosphate <=> L-3,4-Dihydroxybutan-2-one 4-phosphate + Formate (R07281, EC 4.1.99.12). Catalysed by 3,4-dihydroxy 2-butanone 4-phosphate synthase / GTP cyclohydrolase II: ribB.
6. 5-Amino-6-(1-D-ribitylamino)uracil + L-3,4-Dihydroxybutan-2-one 4-phosphate => 6,7-Dimethyl-8-(D-ribityl)lumazine. 5-Amino-6-(1-D-ribitylamino)uracil + L-3,4-Dihydroxybutan-2-one 4-phosphate <=> 6,7-Dimethyl-8-(D-ribityl)lumazine + 2 H2O + Orthophosphate (R04457, EC 2.5.1.78). Catalysed by 6,7-dimethyl-8-ribityllumazine synthase: FHQ07_05905.
7. 6,7-Dimethyl-8-(D-ribityl)lumazine => Riboflavin. 2 6,7-Dimethyl-8-(D-ribityl)lumazine <=> Riboflavin + 5-Amino-6-(1-D-ribitylamino)uracil (R00066, EC 2.5.1.9). Catalysed by riboflavin synthase: FHQ07_05915.
8. Riboflavin => FMN. ATP + Riboflavin <=> ADP + FMN (R00549, EC 2.7.1.26). Catalysed by riboflavin kinase / FMN adenylyltransferase: FHQ07_13480.
9. FMN => FAD. ATP + FMN <=> Diphosphate + FAD (R00161, EC 2.7.7.2). Catalysed by riboflavin kinase / FMN adenylyltransferase: FHQ07_13480.

Further reactions:
* FMN => Riboflavin. FMN + H2O <=> Riboflavin + Orthophosphate (R00548, EC 3.1.3.102). Catalysed by FMN hydrolase / 5-amino-6-(5-phospho-D-ribitylamino)uracil phosphatase: FHQ07_07320.
* Dimethylallyl diphosphate => Dimethylallyl phosphate. Dimethylallyl diphosphate + H2O <=> Dimethylallyl phosphate + Orthophosphate (R12896, EC 3.6.1.-). Catalysed by ADP-ribose diphosphatase: FHQ07_05125.

Modules complete in this genome:
* Riboflavin biosynthesis, plants and bacteria, GTP => riboflavin/FMN/FAD (M00125)
